UMP biosynthesis via salvage pathway in Paracoccus thiocyanatus

Class: Pyrimidine metabolism. Proteins placed by automatic annotation (unreviewed entries).

Sub-pathway: UMP from uracil
Step 1 of 1: uracil phosphoribosyltransferase (EC 2.4.2.9). Genes: upp (DIE28_00780, A0A3D8PH79)
  UMP + diphosphate = 5-phospho-alpha-D-ribose 1-diphosphate + uracil [RHEA:13017]
